# Cell cycle organisation > mitosis and meiosis > metaphase to anaphase transition > Anaphase-Promoting Complex/Cyclosome (APC/C)-dependent ubiquitination

Organism: Brassica rapa
Source: MapMan bin assignment (PLAZA 5.0)

Cell cycle organisation > mitosis and meiosis > metaphase to anaphase transition > Anaphase-Promoting Complex/Cyclosome (APC/C)-dependent ubiquitination > APC/C E3 ubiquitin protein ligase complex (15):
- BraA05t19684Z
- BraA01t01228Z
- BraA01t02468Z
- BraA07t27863Z
- BraA06t25035Z
- BraA03t09597Z
- BraA05t22145Z
- BraA06t26260Z
- BraA04t16952Z
- BraA02t04853Z
- BraA02t08875Z
- BraA07t31905Z
- BraA09t42026Z
- BraA02t04684Z
- BraA10t42789Z

Cell cycle organisation > mitosis and meiosis > metaphase to anaphase transition > Anaphase-Promoting Complex/Cyclosome (APC/C)-dependent ubiquitination > E2 ubiquitin-conjugating protein (5):
BraA08t32344Z, BraA05t21788Z, BraA01t03553Z, BraA06t23522Z, BraA05t20920Z

Cell cycle organisation > mitosis and meiosis > metaphase to anaphase transition > Anaphase-Promoting Complex/Cyclosome (APC/C)-dependent ubiquitination > activator protein (FZR) (5):
- BraA03t09955Z
- BraA01t01361Z
- BraA03t14456Z
- BraA03t12144Z
- BraA09t38288Z

Cell cycle organisation > mitosis and meiosis > metaphase to anaphase transition > Anaphase-Promoting Complex/Cyclosome (APC/C)-dependent ubiquitination > activator protein (CDC20) (5):
BraA01t00476Z, BraA02t07176Z, BraA02t07179Z, BraA03t15231Z, BraA05t20210Z

Cell cycle organisation > mitosis and meiosis > metaphase to anaphase transition > Anaphase-Promoting Complex/Cyclosome (APC/C)-dependent ubiquitination > regulatory protein (OSD1/UVI4) (1):
BraA05t19272Z

Identifier: 13.3.3.1
Parent bin: Cell cycle organisation > mitosis and meiosis > metaphase to anaphase transition
Child terms with annotated genes: Cell cycle organisation > mitosis and meiosis > metaphase to anaphase transition > Anaphase-Promoting Complex/Cyclosome (APC/C)-dependent ubiquitination > APC/C E3 ubiquitin protein ligase complex (15); Cell cycle organisation > mitosis and meiosis > metaphase to anaphase transition > Anaphase-Promoting Complex/Cyclosome (APC/C)-dependent ubiquitination > E2 ubiquitin-conjugating protein (5); Cell cycle organisation > mitosis and meiosis > metaphase to anaphase transition > Anaphase-Promoting Complex/Cyclosome (APC/C)-dependent ubiquitination > activator protein (FZR) (5); Cell cycle organisation > mitosis and meiosis > metaphase to anaphase transition > Anaphase-Promoting Complex/Cyclosome (APC/C)-dependent ubiquitination > activator protein (CDC20) (5); Cell cycle organisation > mitosis and meiosis > metaphase to anaphase transition > Anaphase-Promoting Complex/Cyclosome (APC/C)-dependent ubiquitination > regulatory protein (OSD1/UVI4) (1)
